One subsystem of 2763645.3 (emmamglass/ProbioticsAndWomensHealth), a genome-scale metabolic model of Lentihominibacter hominis: 3 reactions and 3 genes.
The model file names no subsystems; reactions are grouped by the subsystem or pathway that their identifiers have in BiGG, VMH, KEGG or MetaCyc, so a group may be only a fragment of its pathway.
Identifiers like fmo:C4N19_06830 are KEGG genes, often of other species, which seem to stand in for this genome's matching genes.

1. 3'-Phospho-5'-Adenylyl Sulfate 3'-Phosphohydrolase, EC 3.1.3.7
   H2O + 3-phosphoadenylylsulfate -> Phosphate + APS  (cytosol)
   Genes: fmo:C4N19_06830 or abut:Ami103574_06765

2. Amp,Sulfite:Acceptor Oxidoreductase (Adenosine-5'-Phosphosulfate-Forming), EC 1.8.99.2
   APS + FADH2 -> FAD + AMP + H+ + Sulfite  (cytosol)
   Genes: cpas:Clopa_4346

3. L-Homocysteine Hydrogen-Sulfide-Lyase (Deaminating; 2-Oxobutanoate-Forming), EC 4.4.1.2
   H2O + Homocysteine -> NH3 + H+ + 2-Oxobutyrate + H2S  (cytosol)

Subsystem: Sulfur metabolism